# Nucleocytoplasmic transport - Theobroma cacao (cacao)
KEGG pathway tcc03013
Organism: Theobroma cacao (cacao) (Eukaryotes > Plants > Eudicots > Mallow family)
Genes are placed on KEGG's reference pathway by orthology. The organism may not use every step.
Class: Genetic Information Processing > Translation

Genes
- 18598699: aladin [K14320]
- 18589520: zinc finger CCCH domain-containing protein 16 [K14321]
- GLE1 (18609611): protein GLE1 [K18723]
- LOS4 (18598104): DEAD-box ATP-dependent RNA helicase 38 [K18655; EC 5.6.2.7]
- 18595401: protein RAE1 [K14298]
- 18608333: protein RAE1 [K14298]
- SAR3 (18595402): nuclear pore complex protein NUP96 [K14297]
- 18605917: nuclear pore complex protein NUP98A [K14297]
- LNO1 (18589558): nuclear pore complex protein NUP214 [K14317]
- MOS7 (18585885): nuclear pore complex protein NUP88 [K14318]
- RANGAP2 (18602937): RAN GTPase-activating protein 2 [K14319]
- RANGAP1 (18613358): RAN GTPase-activating protein 1 [K14319]
- 18591151: SUMO-conjugating enzyme SCE1 [K10577]
- SCE1 (18611177): SUMO-conjugating enzyme SCE1 [K10577]
- SAR1 (18595668): nuclear pore complex protein NUP160 [K14303]
- 18587980: nuclear pore complex protein NUP85 [K14304]
- LOC18596002 (18596002): protein transport protein SEC13 homolog B [K14004]
- 18601336: protein transport protein SEC13 homolog B [K14004]
- 18596262: nuclear pore complex protein NUP107 [K14301]
- 18612445: nuclear pore complex protein NUP133 [K14300]
- SEH1H (18606669): protein SEH1 [K14299]
- 18589030: nuclear pore complex protein NUP43 [K14305]
- EMB2766 (18614403): nuclear pore complex protein NUP62 [K14306]
- LOC18611050 (18611050): nuclear pore complex protein NUP58 [K14307]
- 18609046: nuclear pore complex protein NUP54 [K14308]
- EMB3142 (18588754): nuclear pore complex protein NUP205 [K14310]
- 18607606: uncharacterized LOC18607606 [K14311]
- NUP155 (18609874): nuclear pore complex protein NUP155 [K14312]
- 18598904: nuclear pore complex protein NUP93A [K14309]
- 18595998: nuclear pore complex protein NUP35 [K14313]
- 18604523: uncharacterized LOC18604523 [K14315]
- EMB3012 (18600834): nuclear pore complex protein GP210 [K14314]
- 18602140: transmembrane protein 33 homolog [K20724]
- NUA (18594973): nuclear-pore anchor [K09291]
- 18606445: serine-rich adhesin for platelets [K14295]
- 18597912: importin subunit alpha-9 [K15042]
- 18600545: importin subunit alpha-2 [K15042]
- 18600593: importin subunit alpha-4 [K15042]
- 18603595: importin subunit alpha-2 [K15042]
- 18603696: importin subunit alpha-4 [K15042]
- 18613650: importin subunit alpha [K15042]
- 18597480: importin subunit beta-1 [K14293]
- 18605796: importin subunit beta-1 [K14293]
- 18605797: importin subunit beta-1 [K14293]
- 18591619: transportin-1 [K18752]
- 18607499: transportin-1 [K18752]
- 18601186: transportin-3 [K15436]
- MOS14 (18604493): transportin MOS14 [K15436]
- 18609908: importin-4 [K20221]
- EMB2734 (18589575): importin-5 [K20222]
- 18599854: importin-5 [K20222]
- 18602502: importin beta-like SAD2 [K20223]
- 18610107: importin-9 [K20224]
- 18597507: importin-11 [K25201]
- 18605099: snurportin-1 [K13151]
- 18599493: protein EXPORTIN 1A [K14290]
- 18613962: exportin-2 [K18423]
- PSD (18596229): exportin-T [K14288]
- 18600071: exportin-4 [K25203]
- 18600278: protein HASTY 1 [K14289]
- 18586961: exportin-7 [K18460]
- 18588700: GTP-binding nuclear protein Ran-3 [K07936]
- 18586351: elongation factor 1-alpha [K03231]
- 18586354: elongation factor 1-alpha [K03231]
- 18590086: elongation factor 1-alpha [K03231]
- 18590089: elongation factor 1-alpha [K03231]
- 18597908: elongation factor 1-alpha [K03231]
- 18588033: uncharacterized LOC18588033 [K14291]
- ABH1 (18589915): nuclear cap-binding protein subunit 1 [K12882]
- CBP20 (18608761): nuclear cap-binding protein subunit 2 [K12883]
- NMD3 (18601445): 60S ribosomal export protein NMD3 [K07562]
- Y14 (18589953): RNA-binding protein 8A [K12876]
- MAGO (18614488): protein mago nashi homolog [K12877]
- EIF4A-III (18608514): eukaryotic initiation factor 4A-3 [K13025; EC 5.6.2.7]
- 18611632: apoptotic chromatin condensation inducer in the nucleus [K12875]
- SAP18 (18614252): histone deacetylase complex subunit SAP18 [K14324]
- 18594587: serine/arginine-rich splicing factor SR45 [K14325]
- 18607372: pinin [K13114]
- 18586136: THO complex subunit 4A [K12881]
- 18590733: THO complex subunit 4A [K12881]
- 18595019: THO complex subunit 4D [K12881]
- 18597791: THO complex subunit 4B [K12881]
- LBA1 (18606113): regulator of nonsense transcripts 1 homolog [K14326; EC 5.6.2.5, 5.6.2.3]
- 18586320: regulator of nonsense transcripts UPF2 [K14327]
- UPF3 (18595984): regulator of nonsense transcripts UPF3 [K14328]
- 18607131: regulator of nonsense transcripts UPF3 [K14328]
- 18587805: DEAD-box ATP-dependent RNA helicase 56 [K12812; EC 5.6.2.7]
- 18595240: DEAD-box ATP-dependent RNA helicase 56 [K12812; EC 5.6.2.7]
- 18590634: serine/arginine repetitive matrix protein 1 [K13171]
- PYM (18607365): partner of Y14 and mago [K14294]
- THO1 (18587092): THO complex subunit 1 [K12878]
- THO2 (18610021): THO complex subunit 2 [K12879]
- 18591184: THO complex subunit 5B [K13174]
- THO7 (18599532): THO complex subunit 7A [K13176]
- TEX1 (18593182): THO complex subunit 3 [K12880]
